A KEGG organism pathway
Organism: Elizabethkingia anophelis NUHP1 (Prokaryotes > Bacteria > Bacteroidota > Elizabethkingia)
Projected from a reference pathway through KEGG orthologs, so not all of it need apply to this organism.

Reactions:
  Trinitrotoluene => 4-Hydroxylamino-2,6-dinitrotoluene. Trinitrotoluene + 2 NADPH + 2 H+ <=> 4-Hydroxylamino-2,6-dinitrotoluene + 2 NADP+ + H2O (R08014, EC 1.-.-.-). Catalysed by N-ethylmaleimide reductase: BD94_1952.
  Trinitrotoluene => 4-Hydroxylamino-2,6-dinitrotoluene. Trinitrotoluene + 2 NADH + 2 H+ <=> 4-Hydroxylamino-2,6-dinitrotoluene + 2 NAD+ + H2O (R08017, EC 1.-.-.-). Catalysed by N-ethylmaleimide reductase: BD94_1952.
  Trinitrotoluene => 2-Hydroxylamino-4,6-dinitrotoluene. Trinitrotoluene + 2 NADH + 2 H+ <=> 2-Hydroxylamino-4,6-dinitrotoluene + 2 NAD+ + H2O (R08042, EC 1.-.-.-). Catalysed by N-ethylmaleimide reductase: BD94_1952.

Compounds on the reference map, across all species:
4-Cresol; (S)-Methylmalonate semialdehyde; 2,4-Dinitrotoluene; 2,4-Diaminotoluene; Trinitrotoluene; 4-Hydroxylamino-2,6-dinitrotoluene; 2-Hydroxylamino-4,6-dinitrotoluene; 4-Amino-2,6-dinitrotoluene; 2-Amino-4,6-dinitrotoluene; 2,4-Diamino-6-nitrotoluene; 2,6-Diamino-4-nitrotoluene; 2-Amino-4-nitrotoluene; 2,4-Diamino-6-hydroxylaminotoluene; 2,4,6-Triaminotoluene; 2,4,6-Trihydroxytoluene; 2,4-Dihydroxylamino-6-nitrotoluene; 4-Amino-2-hydroxylamino-6-nitrotoluene; 4,4',6,6'-Tetranitro-2,2'-azoxytoluene; 2,4',6,6'-Tetranitro-2',4-azoxytoluene; 2,2',6,6'-Tetranitro-4,4'-azoxytoluene; 2-Amino-5-hydroxyl-4-hydroxylamino-6-nitrotoluene; 4-Acetamido-2-amino-6-nitrotoluene; 4-Methyl-5-nitrocatechol; 2-Hydroxy-5-methylquinone; 2,4,5-Trihydroxytoluene; cis,cis-2,4-Dihydroxy-5-methyl-6-oxo-2,4-hexadienoate; 4-Amino-2-nitrotoluene

This pathway is Nitrotoluene degradation - Elizabethkingia anophelis NUHP1.
KEGG pathway eao00633
Class: Metabolism > Xenobiotics biodegradation and metabolism

Related pathways:
  Valine, leucine and isoleucine degradation
